2-deoxy-D-ribose 1-phosphate degradation in Capnocytophaga leadbetteri

Class: Carbohydrate degradation. Proteins placed by automatic annotation (unreviewed entries).

Sub-pathway: D-glyceraldehyde 3-phosphate and acetaldehyde from 2-deoxy-alpha-D-ribose 1-phosphate
Step 2 of 2: deoxyribose-phosphate aldolase (EC 4.1.2.4). Genes: deoC (CGC53_07795, A0A250FDY3)
  2-deoxy-D-ribose 5-phosphate = D-glyceraldehyde 3-phosphate + acetaldehyde [RHEA:12821]
